Pyridoxal 5'-phosphate biosynthesis in Actinocatenispora sera

Class: Cofactor biosynthesis. Proteins placed by automatic annotation (unreviewed entries).

Member: pyridoxal 5'-phosphate synthase (glutamine hydrolyzing) (EC 4.3.3.6). Genes: pdxS (Asera_47230, A0A810L6S9)
  aldehydo-D-ribose 5-phosphate + D-glyceraldehyde 3-phosphate + L-glutamine = pyridoxal 5'-phosphate + L-glutamate + phosphate + 3 H2O + H(+) [RHEA:31507]
Member: pyridoxal 5'-phosphate synthase (glutamine hydrolyzing) (EC 4.3.3.6); glutaminase (EC 3.5.1.2). Genes: pdxT (Asera_47220, A0A810L548)
  aldehydo-D-ribose 5-phosphate + D-glyceraldehyde 3-phosphate + L-glutamine = pyridoxal 5'-phosphate + L-glutamate + phosphate + 3 H2O + H(+) [RHEA:31507]
  L-glutamine + H2O = L-glutamate + NH4(+) [RHEA:15889]
